L-lysine biosynthesis via AAA pathway in Embleya scabrispora

Class: Amino-acid biosynthesis. Proteins placed by automatic annotation (unreviewed entries).

Sub-pathway: L-lysine from L-alpha-aminoadipate (fungal route)
Step 3 of 3: saccharopine dehydrogenase (NAD(+), L-lysine-forming) (EC 1.5.1.7). Genes: B4N89_35070 (A0A1T3NRF0)
  L-saccharopine + NAD(+) + H2O = L-lysine + 2-oxoglutarate + NADH + H(+) [RHEA:12440]
